EMBL GEMs Fervidobacterium changbaicum DSM 17883: Exchange and demand reactions
Organism: Fervidobacterium changbaicum DSM 17883
119 reactions.

Boundary reactions, extracellular space, both ways: (S)-Propane-1,2-diol; D-Glucose; H2O; 2',3'-Cyclic AMP; 2',3'-Cyclic CMP; 2',3'-Cyclic GMP; 2',3'-Cyclic UMP; H+; Bicarbonate; L-Leucine; 3'-AMP; 3'-cmp; 3'-GMP; 3-Methylbutanoic acid; L-alanine-D-glutamate-meso-2,6-diaminoheptanedioate; 3'-UMP; 4-Aminobenzoate; L-Alanine; Chloride; L-alanine-D-glutamate-meso-2,6-diaminoheptanedioate-D-alanine; L-Arabinose; Acetoacetate; Acetaldehyde; Choline; Phosphate; Adenosine; Ammonium; Adenine; L-Malate; D-Alanyl-D-alanine; D-Alanine; L-Threonine; L-Arginine; Allantoin; Maltose; Maltotriose; Starch n=1200 repeat units (300 repeat units amylose, 900 repeat units amylopectin, corresponds to potatoe starch); Amylose (n=300 repeat units, alpha-1,4-glc); N-Acetyl-D-glucosamine(anhydrous)N-Acetylmuramic acid; Fe3+; L-Lysine; Ornithine; L-Aspartate; L-Phenylalanine; Potassium; Cellobiose; Butyrate (n-C4:0); Benzoate; Calcium; Cellulose (n=6 repeating units); Cellulose (n=4 repeating units); Choline sulfate; Magnesium; Mn2+; Co2+; Zinc; CO2; Cu2+; O2; L-Cystathionine; L-Glutamate; Cytidine; 2-Dehydro-3-deoxy-D-gluconate; D-Lactate; Deoxyribose; Fe2+; D-Fructose; Glycerophosphoglycerol; D-Galactose; D-Gluconate; D-Glucuronate; Beta-1,3/1,4-glucan (Barley, n=6, Glc beta1->3,4 Glc); Beta-1,3/1,4-glucan (Barley, n=4, Glc beta1->3,4 Glc); Glycerol 3-phosphate; Glycine betaine; Glycolate; Glycogen (n=1500 repeat units) (glc alpha 1,4/6 glc); Guanosine; Guanine; Hydrogen sulfide; L-Histidine; 4-Hydroxyphenylacetate; Hypoxanthine; L-Isoleucine; Indole; Lactose; L-Lactate; Laminaribiose; Laminarin (n=30 repeat units, beta -1,3 glc); Maltoheptaose; Maltotetraose; Mannobiose (beta-1,4); Mannotriose (beta-1,4); Mannotetraose; Melibiose; Undecaprenyl diphosphate; Nitrous oxide; Nicotinate; Nitrite; Uridine; Undecaprenyl diphosphate galactose-rhamnose-mannose-abequose-acetyl; Phthiocerol dimycocerosate A (Mtb); (R)-Pantothenate; Putrescine; Pullulan (n=1200 repeat units, alpha-1,4 and alph-1,6 bounds); Pyridoxine; L-Valine; Raffinose; Spermidine; D-Ribose; D-Sorbitol; Thymine; Undecaprenyl phosphate; Uracil; Xylan (4 backbone units, 1 glcur side chain); Xylotriose; D-Xylose; Xylobiose.
Boundary reactions, cytosol, leaves the system: 4-Hydroxy-benzyl alcohol.